Pathway: Carbon fixation pathways in prokaryotes - Bacillus mobilis
KEGG pathway bmob00720
Organism: Bacillus mobilis (Prokaryotes > Bacteria > Bacilli > Bacillus)
Projected from a reference pathway through KEGG orthologs, so not all of it need apply to this organism.
Class: Metabolism > Energy metabolism

[Phosphate acetyltransferase-acetate kinase pathway, acetyl-CoA => acetate (module M00579, complete in this genome)]
(1) Acetyl-CoA <=> Acetyl phosphate. Acetyl-CoA + Orthophosphate <=> CoA + Acetyl phosphate (R00230, EC 2.3.1.8). Catalysed by phosphate acetyltransferase: pta (MLA2C4_27915).
(2) Acetyl phosphate <=> Acetate. ATP + Acetate <=> ADP + Acetyl phosphate (R00315, EC 2.7.2.1). Catalysed by acetate kinase: MLA2C4_24095.

[Reductive citrate cycle (Arnon-Buchanan cycle) (module M00173, partly present)]
(1) Acetyl-CoA => Pyruvate. 2 Reduced ferredoxin + Acetyl-CoA + CO2 + 2 H+ <=> 2 Oxidized ferredoxin + Pyruvate + CoA (R01196, EC 1.2.7.11). Catalysed by 2-oxoglutarate/2-oxoacid ferredoxin oxidoreductase subunit alpha: MLA2C4_19735; 2-oxoglutarate/2-oxoacid ferredoxin oxidoreductase subunit beta: MLA2C4_19730.
(2) Pyruvate => Phosphoenolpyruvate. Reaction R00199 or R00206. No gene is listed for this step.
(3) Phosphoenolpyruvate => Oxaloacetate. Reaction R00345. No gene is listed for this step.
  Alternative to steps 2-3: Pyruvate => Oxaloacetate. ATP + Pyruvate + HCO3- <=> ADP + Orthophosphate + Oxaloacetate (R00344, EC 6.4.1.1). Catalysed by pyruvate carboxylase: pyc (MLA2C4_20615).
(4) Oxaloacetate => (S)-Malate. (S)-Malate + NAD+ <=> Oxaloacetate + NADH + H+ (R00342, EC 1.1.1.37). Catalysed by malate dehydrogenase: mdh (MLA2C4_23855).
(5) (S)-Malate <=> Fumarate. (S)-Malate <=> Fumarate + H2O (R01082, EC 4.2.1.2). Catalysed by fumarate hydratase, class I: MLA2C4_02530; fumarate hydratase, class II: fumC (MLA2C4_08975).
(6) Fumarate <=> Succinate. Quinone + Succinate <=> Hydroquinone + Fumarate (R02164, EC 1.3.5.1). Catalysed by succinate dehydrogenase flavoprotein subunit: MLA2C4_23485; succinate dehydrogenase iron-sulfur subunit: MLA2C4_23480; succinate dehydrogenase cytochrome b subunit: MLA2C4_23490.
(7) Succinate => Succinyl-CoA. ATP + Succinate + CoA <=> ADP + Orthophosphate + Succinyl-CoA (R00405, EC 6.2.1.5). Catalysed by succinyl-CoA synthetase alpha subunit: MLA2C4_20045; succinyl-CoA synthetase beta subunit: MLA2C4_20050.
(8) Succinyl-CoA => 2-Oxoglutarate. 2 Reduced ferredoxin + Succinyl-CoA + CO2 + 2 H+ <=> 2 Oxidized ferredoxin + 2-Oxoglutarate + CoA (R01197, EC 1.2.7.11, 1.2.7.3). Catalysed by 2-oxoglutarate/2-oxoacid ferredoxin oxidoreductase subunit alpha: MLA2C4_19735; 2-oxoglutarate/2-oxoacid ferredoxin oxidoreductase subunit beta: MLA2C4_19730.
(9) 2-Oxoglutarate => Isocitrate. Isocitrate + NADP+ <=> 2-Oxoglutarate + CO2 + NADPH + H+ (R00267, EC 1.1.1.42). Catalysed by isocitrate dehydrogenase: MLA2C4_23860.
(10) Isocitrate => cis-Aconitate. Isocitrate <=> cis-Aconitate + H2O (R01900, EC 4.2.1.3). Catalysed by aconitate hydratase A / 2-methylisocitrate dehydratase: acnA (MLA2C4_18805).
(11) cis-Aconitate => Citrate. Citrate <=> cis-Aconitate + H2O (R01325, EC 4.2.1.3). Catalysed by aconitate hydratase A / 2-methylisocitrate dehydratase: acnA.
(12) Citrate => (3S)-Citryl-CoA. Reaction R01322. No gene is listed for this step.
(13) (3S)-Citryl-CoA => Oxaloacetate + Acetyl-CoA. Reaction R00354. No gene is listed for this step.

[Further reactions]
  Acetyl-CoA => Malonyl-CoA. ATP + Acetyl-CoA + HCO3- <=> ADP + Orthophosphate + Malonyl-CoA (R00742, EC 6.4.1.2). Catalysed by acetyl-CoA carboxylase, biotin carboxylase subunit: MLA2C4_13465, accC (MLA2C4_21885); acetyl-CoA carboxylase carboxyl transferase subunit alpha: MLA2C4_16795, accA (MLA2C4_23900); acetyl-CoA carboxylase carboxyl transferase subunit beta: MLA2C4_23905; acetyl-CoA carboxylase biotin carboxyl carrier protein: MLA2C4_13470, accB (MLA2C4_21890).
  (S)-Methylmalonyl-CoA => (R)-Methylmalonyl-CoA. (R)-Methylmalonyl-CoA <=> (S)-Methylmalonyl-CoA (R02765, EC 5.1.99.1). Catalysed by methylmalonyl-CoA/ethylmalonyl-CoA epimerase: MLA2C4_09705.
  Acetoacetyl-CoA => Acetyl-CoA. 2 Acetyl-CoA <=> CoA + Acetoacetyl-CoA (R00238, EC 2.3.1.9). Catalysed by acetyl-CoA C-acetyltransferase: MLA2C4_18860, MLA2C4_21040, MLA2C4_27670.
  Formate + Tetrahydrofolate => 10-Formyltetrahydrofolate. Tetrahydrofolate + Formate + ATP <=> ADP + Orthophosphate + 10-Formyltetrahydrofolate (R00943, EC 6.3.4.3). Catalysed by formate--tetrahydrofolate ligase: MLA2C4_10720.
  10-Formyltetrahydrofolate => 5,10-Methenyltetrahydrofolate. 5,10-Methenyltetrahydrofolate + H2O <=> 10-Formyltetrahydrofolate + H+ (R01655, EC 3.5.4.9). Catalysed by methylenetetrahydrofolate dehydrogenase (NADP+) / methenyltetrahydrofolate cyclohydrolase: MLA2C4_21870.
  5,10-Methenyltetrahydrofolate => 5,10-Methylenetetrahydrofolate. 5,10-Methylenetetrahydrofolate + NADP+ <=> 5,10-Methenyltetrahydrofolate + NADPH (R01220, EC 1.5.1.5). Catalysed by methylenetetrahydrofolate dehydrogenase (NADP+) / methenyltetrahydrofolate cyclohydrolase: MLA2C4_21870.
  Acetate => Acetyl-CoA. ATP + Acetate + CoA <=> AMP + Diphosphate + Acetyl-CoA (R00235, EC 6.2.1.1). Catalysed by acetyl-CoA synthetase: MLA2C4_13490, MLA2C4_24135, MLA2C4_24225.

[Modules complete in this genome]
  Phosphate acetyltransferase-acetate kinase pathway, acetyl-CoA => acetate (M00579)
